Thymidylate biosynthesis in Halohasta litchfieldiae tADL

Genome GCF_002788215.1 (Euryarchaeota); 3 of 7 orthologous groups present.

- Dcd, dCTP deaminase (COG0717; EC 3.5.4.13): HALTADL_RS05430 (WP_089671233.1, 214 aa), HALTADL_RS14185 (WP_265472958.1, 155 aa)
- ThyA, Thymidylate synthase (COG0207; EC 2.1.1.45): HALTADL_RS13125 (WP_089673006.1, 332 aa)
- Tmk, Thymidylate kinase (COG0125; EC 2.7.4.9): HALTADL_RS14970 (WP_089670838.1, 194 aa)
Not found in this genome: NrdD (COG1328), Dut (COG0756), Dut2 (COG4508), ThyX (COG1351)
